C5-Branched dibasic acid metabolism - Gallaecimonas pentaromativorans 10A
KEGG pathway gpm00660
Organism: Gallaecimonas pentaromativorans 10A
The steps and any description are KEGG's general ones. This genome's genes are matched to them by orthology.
Only part of this genome's gene assignments is listed here.
Class: Metabolism > Carbohydrate metabolism

Reactions:
  Itaconate <=> Itaconyl-CoA. ATP + Itaconate + CoA <=> ADP + Orthophosphate + Itaconyl-CoA (R02404, EC 6.2.1.5). Catalysed by succinyl-CoA synthetase alpha subunit: sucD (AAHF08_11170); succinyl-CoA synthetase beta subunit: sucC (AAHF08_11175).
